CMP-3-deoxy-D-manno-octulosonate biosynthesis in Neisseria brasiliensis

Class: Nucleotide-sugar biosynthesis. Proteins placed by automatic annotation (unreviewed entries).

Sub-pathway: CMP-3-deoxy-D-manno-octulosonate from 3-deoxy-D-manno-octulosonate and CTP
Step 1 of 1: 3-deoxy-manno-octulosonate cytidylyltransferase (EC 2.7.7.38). Genes: kdsB (GJU80_10155, A0A5Q3RVC4)
  3-deoxy-alpha-D-manno-oct-2-ulosonate + CTP = CMP-3-deoxy-beta-D-manno-octulosonate + diphosphate [RHEA:23448]
